Pathway: Biotin metabolism - Flavisolibacter tropicus
KEGG pathway fla00780
Organism: Flavisolibacter tropicus (Prokaryotes > Bacteria > Bacteroidota > Flavisolibacter)
Genes are placed on KEGG's reference pathway by orthology. The organism may not use every step.
Class: Metabolism > Metabolism of cofactors and vitamins

Biotin (vitamin H or vitamin B7) is the essential cofactor of biotin-dependent carboxylases, such as pyruvate carboxylase and acetyl-CoA carboxylase. Mammals cannot synthesize biotin, while in bacteria, fungi, and plants it is synthesized from pimelate thioester through different pathways. In E. coli and many organisms, pimelate thioester is derived from malonyl-ACP. The pathway starts with the methylation to malonyl-ACP methyl ester, followed by the fatty acid chain elongation cycle to form pimeloyl-ACP methyl ester, which is then demethylated to form pimeloyl-ACP. Pimeloyl-ACP is converted to biotin through the final four steps in the biotin bicyclic ring assembly, which are conserved among biotin-producing organisms. In B. subtilis, biotin is derived from pimeloyl-ACP formed by oxidative cleavage of long-chain acyl-ACPs. Some bacteria synthesize biotin from pimeloyl-CoA derived from pimelate. Biotin is covalently attached to biotin-dependent carboxylase by biotin protein ligase, also known as holocarboxylase synthase in mammals, to form an active holocarboxylase. After degradation of the biotinylated carboxylase into biocytin, it is further degraded by biotinidase to release free biotin, which is recycled in holocarboxylase synthesis. Biotin is catabolized by beta-oxidation of the valeric acid side chain or oxidation of sulfur in the heterocyclic ring.

Pimeloyl-ACP biosynthesis, BioC-BioH pathway, malonyl-ACP => pimeloyl-ACP (module M00572, partly present):
Step 1: Malonyl-[acyl-carrier protein] => Malonyl-[acp] methyl ester. Reaction R09543. No gene is listed for this step.
Step 2: Malonyl-[acp] methyl ester => 3-Ketoglutaryl-[acp] methyl ester. Malonyl-[acp] methyl ester + Malonyl-[acyl-carrier protein] <=> 3-Ketoglutaryl-[acp] methyl ester + CO2 + Acyl-carrier protein (R10115, EC 2.3.1.179). Catalysed by 3-oxoacyl-[acyl-carrier-protein] synthase II: SY85_11970.
Step 3: 3-Ketoglutaryl-[acp] methyl ester => 3-Hydroxyglutaryl-[acp] methyl ester. 3-Ketoglutaryl-[acp] methyl ester + NADPH + H+ <=> 3-Hydroxyglutaryl-[acp] methyl ester + NADP+ (R10116, EC 1.1.1.100). Catalysed by 3-oxoacyl-[acyl-carrier protein] reductase: SY85_05735, SY85_14770.
Step 4: 3-Hydroxyglutaryl-[acp] methyl ester => Enoylglutaryl-[acp] methyl ester. Reaction R10117. No gene is listed for this step.
Step 5: Enoylglutaryl-[acp] methyl ester => Glutaryl-[acp] methyl ester. Enoylglutaryl-[acp] methyl ester + NADPH + H+ <=> Glutaryl-[acp] methyl ester + NADP+ (R10118, EC 1.3.1.10). Catalysed by enoyl-[acyl-carrier protein] reductase I: SY85_09500.
Step 6: Glutaryl-[acp] methyl ester => 3-Ketopimeloyl-[acp] methyl ester. Glutaryl-[acp] methyl ester + Malonyl-[acyl-carrier protein] <=> 3-Ketopimeloyl-[acp] methyl ester + CO2 + Acyl-carrier protein (R10119, EC 2.3.1.179). Catalysed by 3-oxoacyl-[acyl-carrier-protein] synthase II: SY85_11970.
Step 7: 3-Ketopimeloyl-[acp] methyl ester => 3-Hydroxypimeloyl-[acp] methyl ester. 3-Ketopimeloyl-[acp] methyl ester + NADPH + H+ <=> 3-Hydroxypimeloyl-[acp] methyl ester + NADP+ (R10120, EC 1.1.1.100). Catalysed by 3-oxoacyl-[acyl-carrier protein] reductase: SY85_05735, SY85_14770.
Step 8: 3-Hydroxypimeloyl-[acp] methyl ester => Enoylpimeloyl-[acp] methyl ester. Reaction R10121. No gene is listed for this step.
Step 9: Enoylpimeloyl-[acp] methyl ester => Pimeloyl-[acyl-carrier protein] methyl ester. Enoylpimeloyl-[acp] methyl ester + NADPH + H+ <=> Pimeloyl-[acyl-carrier protein] methyl ester + NADP+ (R10122, EC 1.3.1.10). Catalysed by enoyl-[acyl-carrier protein] reductase I: SY85_09500.
Step 10: Pimeloyl-[acyl-carrier protein] methyl ester => Pimeloyl-[acyl-carrier protein]. Reaction R09725. No gene is listed for this step.

Further reactions:
Biotin => Biotinyl-5'-AMP. ATP + Biotin <=> Diphosphate + Biotinyl-5'-AMP (R01074, EC 6.3.4.15). Catalysed by BirA family transcriptional regulator, biotin operon repressor / biotin---[acetyl-CoA-carboxylase] ligase: SY85_18875.
Biotinyl-5'-AMP => Holo-[carboxylase]. Biotinyl-5'-AMP + Apo-[carboxylase] <=> AMP + Holo-[carboxylase] (R05145, EC 6.3.4.15). Catalysed by BirA family transcriptional regulator, biotin operon repressor / biotin---[acetyl-CoA-carboxylase] ligase: SY85_18875.
